Organism: Marchantia polymorpha
Source: MapMan bin assignment (PLAZA 5.0)

Genes assigned to this bin (1):
- Mapoly0013s0064

MapMan bin: Amino acid metabolism > biosynthesis > glutamate family > glutamate-derived amino acids > ornithine > N2-acetylornithine aminotransferase
Identifier: 4.1.1.1.1.4
Parent bin: Amino acid metabolism > biosynthesis > glutamate family > glutamate-derived amino acids > ornithine
